Streptomycin biosynthesis - Solidesulfovibrio carbinolicus
KEGG pathway dcb00521
Organism: Solidesulfovibrio carbinolicus (Prokaryotes > Bacteria > Thermodesulfobacteriota > Solidesulfovibrio)
Genes are placed on KEGG's reference pathway by orthology. The organism may not use every step.
Class: Metabolism > Biosynthesis of other secondary metabolites

[dTDP-L-Rha biosynthesis, Glc-1P => dTDP-L-Rha (module M00793, complete in this genome)]
1) D-Glucose 1-phosphate => dTDP-glucose. dTTP + D-Glucose 1-phosphate <=> Diphosphate + dTDP-glucose (R02328, EC 2.7.7.24). Catalysed by glucose-1-phosphate thymidylyltransferase: rfbA (C3Y92_03070).
2) dTDP-glucose => dTDP-4-oxo-6-deoxy-D-glucose. dTDP-glucose <=> dTDP-4-oxo-6-deoxy-D-glucose + H2O (R06513, EC 4.2.1.46). Catalysed by dTDP-glucose 4,6-dehydratase: rfbB (C3Y92_13080).
3) dTDP-4-oxo-6-deoxy-D-glucose <=> dTDP-4-dehydro-beta-L-rhamnose (R06514, EC 5.1.3.13). Catalysed by dTDP-4-dehydrorhamnose 3,5-epimerase: rfbC (C3Y92_08210).
4) dTDP-4-dehydro-beta-L-rhamnose => dTDP-L-rhamnose. dTDP-L-rhamnose + NADP+ <=> dTDP-4-dehydro-beta-L-rhamnose + NADPH + H+ (R02777, EC 1.1.1.133). Catalysed by dTDP-4-dehydrorhamnose reductase: rfbD (C3Y92_13085), C3Y92_20430, C3Y92_20460.

[Further reactions]
D-Glucose 1-phosphate <=> D-Glucose 6-phosphate (R08639, EC 5.4.2.2). Catalysed by phosphoglucomutase: C3Y92_11715; phosphomannomutase / phosphoglucomutase: C3Y92_12555.
1D-myo-Inositol 3-phosphate => myo-Inositol. 1D-myo-Inositol 3-phosphate + H2O <=> myo-Inositol + Orthophosphate (R01187, EC 3.1.3.25). Catalysed by myo-inositol-1(or 4)-monophosphatase: C3Y92_08360.
D-Glucose => D-Glucose 6-phosphate. ATP + D-Glucose <=> ADP + D-Glucose 6-phosphate (R00299, EC 2.7.1.2). Catalysed by glucokinase: C3Y92_15515.

[Modules complete in this genome]
dTDP-L-Rha biosynthesis, Glc-1P => dTDP-L-Rha (M00793)
